# Lipid metabolism > phytosterol metabolism > plant sterol pathway > delta7-sterol C-5 desaturase

Organism: Physcomitrium patens
Source: MapMan bin assignment (MapMan store resource 542)

Genes assigned to this bin (1):
- pp3c11_20130v3.1

Identifier: 5.5.1.5
Parent bin: Lipid metabolism > phytosterol metabolism > plant sterol pathway
